Oxidative phosphorylation - Niastella koreensis
KEGG pathway nko00190
Organism: Niastella koreensis (Prokaryotes > Bacteria > Bacteroidota > Niastella)
Genes are placed on KEGG's reference pathway by orthology. The organism may not use every step.
Class: Metabolism > Energy metabolism

## Reactions
- Succinate + Quinone => Fumarate + Hydroquinone. Quinone + Succinate <=> Hydroquinone + Fumarate (R02164, EC 1.3.5.1). Catalysed by succinate dehydrogenase flavoprotein subunit: Niako_0893; succinate dehydrogenase iron-sulfur subunit: Niako_0894; succinate dehydrogenase cytochrome b subunit: Niako_0892, Niako_6881.
- Ubiquinone + NADH + H+ => Ubiquinol + NAD+. Ubiquinone + NADH + H+ + 4 H+ <=> Ubiquinol + NAD+ + 4 H+ (R11945, EC 7.1.1.2). Catalysed by NADH-quinone oxidoreductase subunit A: Niako_2971, Niako_7061, Niako_7211; NADH-quinone oxidoreductase subunit B: Niako_2970, Niako_7063, Niako_7212; NADH-quinone oxidoreductase subunit C: Niako_7064; NADH-quinone oxidoreductase subunit D: Niako_7065, Niako_7214; NADH-quinone oxidoreductase subunit E: Niako_2968, Niako_7066; NADH-quinone oxidoreductase subunit F: Niako_2967, Niako_7067; NADH-quinone oxidoreductase subunit G: Niako_2966, Niako_7068; NADH-quinone oxidoreductase subunit H: Niako_2965, Niako_7069, Niako_7215; NADH-quinone oxidoreductase subunit I: Niako_2964, Niako_7070, Niako_7216; NADH-quinone oxidoreductase subunit J: Niako_2963, Niako_7071, Niako_7217; NADH-quinone oxidoreductase subunit K: Niako_2962, Niako_7072; NADH-quinone oxidoreductase subunit L: Niako_2961, Niako_7073, Niako_7219; NADH-quinone oxidoreductase subunit M: Niako_2960, Niako_7074, Niako_7220; NADH-quinone oxidoreductase subunit N: Niako_2959, Niako_7075, Niako_7221; NAD(P)H-quinone oxidoreductase subunit 4L: Niako_7218; NADH-quinone oxidoreductase subunit C/D: Niako_2969.

## Other genes on the map
- Niako_0214: NADH dehydrogenase (ubiquinone) [K03885; EC 1.6.5.9]
- Niako_6194: NADH dehydrogenase (ubiquinone) [K03885; EC 1.6.5.9]
- Niako_6476: Protoheme IX farnesyltransferase [K02257; EC 2.5.1.141]
- Niako_6479: hypothetical protein [K02277; EC 7.1.1.9]
- Niako_6477: cytochrome c oxidase subunit III [K02276; EC 7.1.1.9]
- Niako_6478: cytochrome c oxidase subunit III [K02276; EC 7.1.1.9]
- Niako_6475: cytochrome c oxidase subunit I [K02274; EC 7.1.1.9]
- Niako_6862: cytochrome c oxidase subunit I [K02274; EC 7.1.1.9]
- Niako_6474: cytochrome c oxidase subunit II [K02275; EC 7.1.1.9]
- Niako_6527: Heme A synthase [K02259; EC 1.17.99.9]
- Niako_1941: cytochrome c oxidase, cbb3-type, subunit I [K15862; EC 7.1.1.9]
- Niako_1943: cytochrome c class I [K00406]
- Niako_6344: cytochrome bd quinol oxidase subunit 1 apoprotein [K00425; EC 7.1.1.7]
- Niako_6345: cytochrome bd quinol oxidase subunit 2 apoprotein [K00426; EC 7.1.1.7]
- Niako_6259: cytochrome c class I [K08738]
- Niako_6906: ATP synthase F1 subcomplex alpha subunit [K02111; EC 7.1.2.2, 7.2.2.1]
- Niako_5515: ATP synthase F1 subcomplex beta subunit [K02112; EC 7.1.2.2, 7.2.2.1]
- Niako_5273: ATP synthase F1 subcomplex gamma subunit [K02115]
- Niako_6905: ATP synthase F1 subcomplex delta subunit [K02113]
- Niako_5514: ATP synthase F1 subcomplex epsilon subunit [K02114]
- Niako_6902: ATP synthase F0 subcomplex A subunit [K02108]
- Niako_6904: ATP synthase F0 subcomplex B subunit [K02109]
- Niako_6903: ATP synthase subunit c [K02110]
- Niako_3127: Inorganic pyrophosphatase [K01507; EC 3.6.1.1]
- Niako_3948: Inorganic pyrophosphatase [K01507; EC 3.6.1.1]
- Niako_1196: polyphosphate kinase 1 [K00937; EC 2.7.4.1]
- Niako_2583: polyphosphate kinase 1 [K00937; EC 2.7.4.1]
- Niako_7250: polyphosphate kinase 1 [K00937; EC 2.7.4.1]

## Modules complete in this genome
- NADH:quinone oxidoreductase, prokaryotes (M00144)
- Cytochrome c oxidase, prokaryotes (M00155)
- F-type ATPase, prokaryotes and chloroplasts (M00157)
